Protein ubiquitination in Saitoella complicata NRRL Y-17804

Class: Protein modification. Proteins placed by automatic annotation (unreviewed entries).

Other members. Genes: G7K_0090-t1 (A0A0E9N7Z4), G7K_0422-t1 (A0A0E9N9V2), G7K_2721-t1 (A0A0E9NFF5), G7K_2658-t1 (A0A0E9NGF3), G7K_3444-t2 (A0A0E9NHD1), G7K_3444-t1 (A0A0E9NHJ7), G7K_3994-t1 (A0A0E9NJ03), G7K_3836-t1 (A0A0E9NJV7), G7K_4646-t1 (A0A0E9NKW9), G7K_5057-t1 (A0A0E9NMC3), G7K_5074-t1 (A0A0E9NMQ8), G7K_5019-t1 (A0A0E9NNC2), G7K_6304-t1 (A0A0E9NQR5), G7K_6605-t1 (A0A0E9NSA0)
